Protein degradation > N-end rule pathway of targeted proteolysis > N-recognin-mediated ubiquitination > type-I-residues E3 ubiquitin ligase (PRT6)
Arabidopsis thaliana, MapMan bin assignment (Mercator4 X4, Ensembl Plants 39)

Identifier: 19.3.2.1
Parent bin: Protein degradation > N-end rule pathway of targeted proteolysis > N-recognin-mediated ubiquitination

Genes assigned to this bin (1):
- PRT6 (proteolysis 6)
